# Ascorbate and aldarate metabolism - Burkholderia humptydooensis FDAARGOS_899
KEGG pathway bhg00053
Organism: Burkholderia humptydooensis FDAARGOS_899 (Prokaryotes > Bacteria > Betaproteobacteria > Burkholderia)
The steps and any description are KEGG's general ones. This genome's genes are matched to them by orthology.
Class: Metabolism > Carbohydrate metabolism

[Reactions]
UDP-glucose => UDP-glucuronate. UDP-glucose + H2O + 2 NAD+ <=> UDP-glucuronate + 2 NADH + 2 H+ (R00286, EC 1.1.1.22). Catalysed by UDPglucose 6-dehydrogenase: I6G56_14910, I6G56_27145.
L-Gulonate <=> L-Gulono-1,4-lactone. L-Gulono-1,4-lactone + H2O <=> L-Gulonate (R02933, EC 3.1.1.17). Catalysed by gluconolactonase: I6G56_29445.
D-Glucuronolactone <=> D-Glucarate. D-Glucuronolactone + NAD+ + 2 H2O <=> D-Glucarate + NADH + H+ (R02957, EC 1.2.1.3). Catalysed by aldehyde dehydrogenase (NAD+): I6G56_06150, I6G56_11680.
D-Glucarate <=> 5-Dehydro-4-deoxy-D-glucarate. D-Glucarate <=> 5-Dehydro-4-deoxy-D-glucarate + H2O (R02752, EC 4.2.1.40). Catalysed by glucarate dehydratase: I6G56_02440, gudD (I6G56_02445).
5-Dehydro-4-deoxy-D-glucarate <=> 2,5-Dioxopentanoate. 5-Dehydro-4-deoxy-D-glucarate <=> 2,5-Dioxopentanoate + H2O + CO2 (R02279, EC 4.2.1.41). Catalysed by 5-dehydro-4-deoxyglucarate dehydratase: kdgD (I6G56_02425).
2,5-Dioxopentanoate <=> 2-Oxoglutarate. 2,5-Dioxopentanoate + NADP+ + H2O <=> 2-Oxoglutarate + NADPH + H+ (R00264, EC 1.2.1.26, 1.2.1.3). Catalysed by aldehyde dehydrogenase (NAD+): I6G56_06150, I6G56_11680; 2,5-dioxopentanoate dehydrogenase: I6G56_02430, I6G56_24140, I6G56_29440, I6G56_31050.
5-Dehydro-4-deoxy-D-glucarate <=> 2-Hydroxy-3-oxopropanoate + Pyruvate. 5-Dehydro-4-deoxy-D-glucarate <=> Pyruvate + 2-Hydroxy-3-oxopropanoate (R02754, EC 4.1.2.20). Catalysed by 2-dehydro-3-deoxyglucarate aldolase: I6G56_02195.
2-Hydroxy-3-oxopropanoate + Pyruvate <=> 2-Dehydro-3-deoxy-D-glucarate (R03277, EC 4.1.2.20). Catalysed by 2-dehydro-3-deoxyglucarate aldolase: I6G56_02195.
D-Glucarate <=> 2-Dehydro-3-deoxy-D-glucarate. D-Glucarate <=> 2-Dehydro-3-deoxy-D-glucarate + H2O (R08056, EC 4.2.1.40). Catalysed by glucarate dehydratase: I6G56_02440, gudD.
2-Dehydro-3-deoxy-L-arabinonate <=> 2,5-Dioxopentanoate. 2-Dehydro-3-deoxy-L-arabinonate <=> 2,5-Dioxopentanoate + H2O (R02278, EC 4.2.1.43). Catalysed by 2-keto-3-deoxy-L-arabinonate dehydratase: I6G56_24130.
D-Galacturonate => D-Galactaro-1,5-lactone. D-Galacturonate + NAD+ <=> D-Galactaro-1,5-lactone + NADH + H+ (R10841, EC 1.1.1.203). Catalysed by uronate dehydrogenase: I6G56_02455.
L-Arabinose <=> L-Arabinono-1,4-lactone. L-Arabinose + NAD+ <=> L-Arabinono-1,4-lactone + NADH + H+ (R01757, EC 1.1.1.376). Catalysed by L-arabinose 1-dehydrogenase: I6G56_24125.
L-Arabinono-1,4-lactone <=> L-Arabinonate. L-Arabinono-1,4-lactone + H2O <=> L-Arabinonate (R02526, EC 3.1.1.15). Catalysed by L-arabinonolactonase: I6G56_00160, I6G56_24105.
L-Arabinonate <=> 2-Dehydro-3-deoxy-L-arabinonate. L-Arabinonate <=> 2-Dehydro-3-deoxy-L-arabinonate + H2O (R02522, EC 4.2.1.25). Catalysed by L-arabonate dehydrase: I6G56_24145.
D-Galactarate <=> 5-Dehydro-4-deoxy-D-glucarate. D-Galactarate <=> 5-Dehydro-4-deoxy-D-glucarate + H2O (R05608, EC 4.2.1.42). Catalysed by galactarate dehydratase: garD (I6G56_02450).
3-Dehydro-L-gulonate => 3-Dehydro-L-gulonate 6-phosphate. 3-Dehydro-L-gulonate + ATP <=> 3-Dehydro-L-gulonate 6-phosphate + ADP (R07127, EC 2.7.1.53). Catalysed by L-xylulokinase: I6G56_00470.
L-Arabinose <=> L-Arabinono-1,4-lactone. L-Arabinose + NADP+ <=> L-Arabinono-1,4-lactone + NADPH + H+ (R10787, EC 1.1.1.376). Catalysed by L-arabinose 1-dehydrogenase: I6G56_24125.
